Gluconeogenesis in Methylobacillus flagellatus KT

Genome GCF_000013705.1 (Betaproteobacteria); 3 of 6 orthologous groups present.

- PpsA, Phosphoenolpyruvate synthase/pyruvate phosphate dikinase (COG0574; EC 2.7.9.1;EC 2.7.9.2): MFLA_RS11265 (WP_011480424.1, 789 aa)
  pyruvate + phosphate + ATP = phosphoenolpyruvate + AMP + diphosphate + H(+); pyruvate + ATP + H2O = phosphoenolpyruvate + AMP + phosphate + 2 H(+)
- Fbp, Fructose-1,6-bisphosphatase (COG0158; EC 3.1.3.11): MFLA_RS03005 (WP_011478953.1, 331 aa)
  beta-D-fructose 1,6-bisphosphate + H2O = beta-D-fructose 6-phosphate + phosphate
- SuhB, Archaeal fructose-1,6-bisphosphatase (COG0483; EC 3.1.3.11): MFLA_RS04155 (WP_011479178.1, 268 aa)
  beta-D-fructose 1,6-bisphosphate + H2O = beta-D-fructose 6-phosphate + phosphate
Not found in this genome: PckA (COG1866), PckG (COG1274), FbpC (COG3855)
